Organism: Intestinibaculum porci SG0102, genome GCF_003925875.1 (Erysipelotrichia); 1 of 7 orthologous groups of one pathway present.

- DotG, Type IVB secretion/DNA transfer system protein DotG/IcmE, contains pentapeptide repeats (COG1357): SG0102_RS04385 (WP_162300181.1, 204 aa), SG0102_RS06380 (WP_157982988.1, 218 aa)
Not found in this genome: DotC (COG6034), DotD (COG6035), DotE (COG6036), DotF (COG6037), DotH (COG6038), DotN (COG6039)

Pathway or system: Type IVB secretion/DNA transfer system.
